Organism: Rattus norvegicus (translated from human by orthology)

Regulation collected from pathway and interaction resources:
- A6J4J4 acts on [this gene product] [SPIKE; PMID 17525332]
- Signalling regulators without a cited paper, each acts on [this gene product]: Chek1 [PhosphoSite, iPTMnet]
- Binding partners, no direction known: Ints3 [SPIKE; PMID 19759019]; [this gene product] [HINT, HPRD, IntAct; PMID 15133161, 31550237, 9033597]

Target: Ssbp1
Identifier: A0A8I5ZMF6